L-serine biosynthesis in Danionella cerebrum

Class: Amino-acid biosynthesis. Proteins placed by automatic annotation (unreviewed entries).

Sub-pathway: L-serine from 3-phospho-D-glycerate
Step 1 of 3: phosphoglycerate dehydrogenase (EC 1.1.1.95). Genes: DNTS_024873 (A0A553QS62)
  (2R)-3-phosphoglycerate + NAD(+) = 3-phosphooxypyruvate + NADH + H(+) [RHEA:12641]
Step 2 of 3: phosphoserine transaminase (EC 2.6.1.52). Genes: DNTS_034509 (A0A553MPH2)
  O-phospho-L-serine + 2-oxoglutarate = 3-phosphooxypyruvate + L-glutamate [RHEA:14329]
  4-(phosphooxy)-L-threonine + 2-oxoglutarate = (R)-3-hydroxy-2-oxo-4-phosphooxybutanoate + L-glutamate [RHEA:16573]
Step 3 of 3: phosphoserine phosphatase (EC 3.1.3.3). Genes: DNTS_016649 (A0A553Q0B7)
  O-phospho-L-serine + H2O = L-serine + phosphate [RHEA:21208]
  O-phospho-D-serine + H2O = D-serine + phosphate [RHEA:24873]
